One subsystem of EMBL GEMs Spirosoma aerolatum KACC 17939, a genome-scale metabolic model of Spirosoma aerolatum KACC 17939: 8 reactions and 6 genes.
The model file names no subsystems; reactions are grouped by the subsystem or pathway that their identifiers have in BiGG, VMH, KEGG or MetaCyc, so a group may be only a fragment of its pathway.

- FADH2 + O2 + 4-Hydroxyphenylacetate -> FAD + H2O + 3-4-Dihydroxyphenylacetate in the cytosol. 4 hydroxyphenylacetate 3 monooxygenase FADH2 (EC 1.14.14.9), encoded by WP_080058522.1.
- O2 + 3-4-Dihydroxyphenylacetate -> H+ + 2-Hydroxy-5-carboxymethylmuconate-Semialdehyde in the cytosol. 3 4 dihydroxyphenylacetate 2 3 dioxygenase (EC 1.13.11.15), no gene assigned.
- H2O + NAD+ + 2-Hydroxy-5-carboxymethylmuconate-Semialdehyde -> 2 H+ + NADH + 5-Carboxymethyl-2-hydroxymuconate in the cytosol. 4 carboxy 2 hydroxymuconate 6 semialdehyde dehydrogenase (EC 1.2.1.60), encoded by WP_080054894.1.
- 5-Carboxymethyl-2-hydroxymuconate -> 5-Carboxy-2-oxohept-3-enedioate in the cytosol. 5 carboxymethyl 2 hydroxymuconate delta isomerase (EC 5.3.3.10), encoded by WP_080058126.1.
- H+ + 5-Carboxy-2-oxohept-3-enedioate -> CO2 + 2-Hydroxyhepta-2-4-dienedioate in the cytosol. 5 carboxy 2 oxohept 3 enedioate decarboxylation, encoded by WP_080057798.1.
- H2O + 2-Hydroxyhepta-2-4-dienedioate -> 4-Hydroxy-2-ketopimelate in the cytosol. 2hh24dd hydratase, no gene assigned.
- 4-Hydroxy-2-ketopimelate -> Pyruvate + Succinic semialdehyde in the cytosol. 4h2kpi Lyase (EC 4.1.2.52), encoded by WP_080059999.1.
- H+ + NADH + O2 + 4-Hydroxyphenylacetate -> H2O + NAD+ + 3-4-Dihydroxyphenylacetate in the cytosol. 4 hydroxyphenylacetate 3 monooxygenase nadh (EC 1.14.14.9), encoded by WP_080058520.1 or WP_080058522.1.

Subsystem: 4 hydroxyphenylacetate catabolism